# Vesicle trafficking > post-Golgi trafficking > clathrin coated vesicle (CCV) machinery > clathrin triskelion structure

Organism: Helianthus annuus
Source: MapMan bin assignment (PLAZA 5.0)

Vesicle trafficking > post-Golgi trafficking > clathrin coated vesicle (CCV) machinery > clathrin triskelion structure > heavy chain (2):
HanXRQChr08g0221871, HanXRQChr09g0251791

Vesicle trafficking > post-Golgi trafficking > clathrin coated vesicle (CCV) machinery > clathrin triskelion structure > light chain (4):
- HanXRQChr15g0482501
- HanXRQChr17g0560321
- HanXRQChr04g0124161
- HanXRQChr16g0511241

Identifier: 22.3.1.1
Parent bin: Vesicle trafficking > post-Golgi trafficking > clathrin coated vesicle (CCV) machinery
Child terms with annotated genes: Vesicle trafficking > post-Golgi trafficking > clathrin coated vesicle (CCV) machinery > clathrin triskelion structure > heavy chain (2); Vesicle trafficking > post-Golgi trafficking > clathrin coated vesicle (CCV) machinery > clathrin triskelion structure > light chain (4)
